Pathway: Ubiquinone and other terpenoid-quinone biosynthesis - Pediococcus acidilactici
KEGG pathway paci00130
Organism: Pediococcus acidilactici (Prokaryotes > Bacteria > Bacilli > Pediococcus)
Projected from a reference pathway through KEGG orthologs, so not all of it need apply to this organism.
Class: Metabolism > Metabolism of cofactors and vitamins

## Reactions
  Phylloquinone => Phylloquinol. Phylloquinone + NADH + H+ <=> Phylloquinol + NAD+ (R03816, EC 1.6.5.2). Catalysed by NAD(P)H dehydrogenase (quinone): A4V11_07790, A4V11_01725; NAD(P)H dehydrogenase (quinone): A4V11_05965, A4V11_00585.
  Menaquinone => Menaquinol. Menaquinone + H+ + NADH <=> Menaquinol + NAD+ (R02964, EC 1.6.5.2). Catalysed by NAD(P)H dehydrogenase (quinone): A4V11_07790, A4V11_01725; NAD(P)H dehydrogenase (quinone): A4V11_05965, A4V11_00585.
